Nicotinate and nicotinamide metabolism in Acidiphilium cryptum (strain JF-5)
Subsystem of Path2Models BMID000000141965, a genome-scale metabolic model of Acidiphilium cryptum (strain JF-5). It holds 23 reactions and 26 genes.
The model assigns no subsystems; reactions are grouped by the KEGG pathway of their KEGG reaction, so a group may be only a fragment of its pathway. Arrows are two-way because the pipeline did not curate directions.

reaction | equation | compartment | EC | gene rule | PMID
L-aspartate:oxygen oxidoreductase | H(+) + hydrogen peroxide + Iminoaspartate <=> dioxygen + L-aspartate(1-) | intracellular | 1.4.3.16 | Acry_1542 or MetaCyc_GHET_1563_MONOMER | -
L-aspartate:NADP+ oxidoreductase (deaminating) | H(+) + H(+) + Iminoaspartate + NADPH <=> L-aspartate(1-) + NADP(+) | intracellular | 1.4.1.21 | Acry_1542 | -
L-aspartate:NAD+ oxidoreductase (deaminating) | H(+) + H(+) + NADH(2-) + Iminoaspartate <=> L-aspartate(1-) + NAD(+) | intracellular | 1.4.1.21 | Acry_1542 | -
deamido-NAD+:ammonia ligase (AMP-forming) | H(+) + diphosphate(3-) + AMP + NAD(+) <=> NH4(+) + ATP + deamido-NAD(2-) | intracellular | 6.3.1.5, 6.3.5.1 | Acry_1986 or MetaCyc_GHET_2020_MONOMER | -
Deamino-NAD+ nucleotidohydrolase | H2O + deamido-NAD(2-) <=> 2 H(+) + AMP + nicotinate beta-D-ribonucleotide | intracellular | 3.6.1.22, 3.6.1.9 | Acry_2001 | -
Nicotinate-nucleotide:pyrophosphate phosphoribosyltransferase (carboxylating) | 2 H(+) + 5-phosphoribosyl diphosphate + quinolinate(2-) <=> diphosphate(3-) + CO(2) + nicotinate beta-D-ribonucleotide | intracellular | 2.4.2.19 | Acry_1543 or MetaCyc_GHET_1564_MONOMER | -
Nicotinate D-ribonucleotide:diphosphate phosphoribosyltransferase | H(+) + nicotinate + 5-phosphoribosyl diphosphate <=> diphosphate(3-) + nicotinate beta-D-ribonucleotide | intracellular | 2.4.2.11 | Acry_1983 or Acry_2057 or MetaCyc_GHET_2094_MONOMER | -
ATP:nicotinamide-nucleotide adenylyltransferase | H(+) + nicotinate beta-D-ribonucleotide + ATP <=> diphosphate(3-) + deamido-NAD(2-) | intracellular | 2.7.7.1, 2.7.7.18 | - | -
Deamido-NAD+:L-glutamine amido-ligase (AMP-forming) | H2O + ATP + deamido-NAD(2-) + L-glutamine zwitterion <=> H(+) + diphosphate(3-) + AMP + NAD(+) + L-glutamate | intracellular | 6.3.1.5, 6.3.5.1 | Acry_1986 or MetaCyc_GHET_2020_MONOMER | -
NAD+ phosphohydrolase | H2O + NAD(+) <=> 2 H(+) + AMP + beta-nicotinamide D-ribonucleotide | intracellular | 3.6.1.22, 3.6.1.9, 6.5.1.2 | Acry_2001 or MetaCyc_GHET_2037_MONOMER | -
Nicotinamide D-ribonucleotide phosphoribohydrolase | H2O + beta-nicotinamide D-ribonucleotide <=> H(+) + nicotinamide + D-ribose 5-phosphate | intracellular | 3.2.2.14 | - | -
Nicotinamide amidohydrolase | H2O + nicotinamide <=> NH4(+) + nicotinate | intracellular | 3.5.1.19 | Acry_0085 or MetaCyc_GHET_247_MONOMER or MetaCyc_GHET_623_MONOMER or MetaCyc_GHET_2448_MONOMER or MetaCyc_GHET_2776_MONOMER or MetaCyc_GHET_88_MONOMER | -
maleamate amidohydrolase | H2O + maleamate <=> maleate(2-) + NH4(+) | intracellular | 3.5.1.107 | - | -
Maleate cis-trans-isomerase | fumarate(2-) <=> maleate(2-) | intracellular | 5.2.1.1 | - | -
Nicotinamide-D-ribonucleotide amidohydrolase | H2O + beta-nicotinamide D-ribonucleotide <=> NH4(+) + nicotinate beta-D-ribonucleotide | intracellular | 3.5.1.42 | - | -
NAD nucleosidase, mitochondrial | H2O + NAD(+) <=> H(+) + nicotinamide + ADP-D-ribose | intracellular | 3.2.2.5, 3.2.2.6, 3.5.1.- | - | -
ATP:NAD+ 2'-phosphotransferase | H(+) + NADP(+) + ADP <=> ATP + NAD(+) | intracellular | 2.7.1.23 | Acry_3061 or Acry_2155 or Acry_2156 or Acry_2157 or MetaCyc_GHET_3115_MONOMER | -
NADPH:NAD+ oxidoreductase | NADPH + NAD(+) <=> NADH(2-) + NADP(+) | intracellular | 1.6.1.1, 1.6.1.2 | Acry_2155 or Acry_2156 or Acry_2157 or Acry_3061 or MetaCyc_GHET_2195_MONOMER or MetaCyc_GHET_2193_MONOMER | -
6-hydroxy-3-succinoylpyridine hydrolase | 2 H(+) + 2 NADH(2-) + dioxygen + 4-(6-hydroxypyridin-3-yl)-4-oxobutanoate <=> 4-oxobutanoate + H2O + 2 NAD(+) + pyridine-2,5-diol | intracellular | 1.14.13.163, 3.7.1.- | - | -
2,5-dihydroxypyridine:oxygen 5,6-oxidoreductase | H(+) + N-formylmaleamate <=> dioxygen + pyridine-2,5-diol | intracellular | 1.13.11.9 | - | -
NADP+ 2'-phosphohydrolase | H2O + NADP(+) <=> NAD(+) + phosphate | intracellular | 3.1.3.- | - | -
glycerone phosphate:iminosuccinate alkyltransferase (cyclizing) | Iminoaspartate + glycerone phosphate <=> 2 H2O + quinolinate(2-) + phosphate | intracellular | 2.5.1.72 | Acry_1541 or MetaCyc_GHET_1562_MONOMER | -
N-formylmaleamic acid amidohydrolase | H2O + N-formylmaleamate <=> H(+) + formate + maleamate | intracellular | 3.5.1.106 | - | -

Genes: Acry_2001, Acry_1542, MetaCyc_GHET_1563_MONOMER, Acry_1541, MetaCyc_GHET_1562_MONOMER, Acry_1543, MetaCyc_GHET_1564_MONOMER, Acry_1986, MetaCyc_GHET_2020_MONOMER, Acry_1983, Acry_2057, MetaCyc_GHET_2094_MONOMER, Acry_0085, MetaCyc_GHET_247_MONOMER, MetaCyc_GHET_623_MONOMER, MetaCyc_GHET_2448_MONOMER, MetaCyc_GHET_2776_MONOMER, MetaCyc_GHET_88_MONOMER, MetaCyc_GHET_2037_MONOMER, Acry_3061, Acry_2155, Acry_2156, Acry_2157, MetaCyc_GHET_3115_MONOMER, MetaCyc_GHET_2195_MONOMER, MetaCyc_GHET_2193_MONOMER